KBase model GCF_000953535.1: Lysine biosynthesis
Organism: Fermentimonas caenicola
8 reactions and 5 genes.
The model file names no subsystems; reactions are grouped by the subsystem or pathway that their identifiers have in BiGG, VMH, KEGG or MetaCyc, so a group may be only a fragment of its pathway.

- LL-2,6-Diaminopimelate ⇌ meso-2,6-Diaminopimelate in the cytosol. LL-2,6-Diaminoheptanedioate 2-epimerase (EC 5.1.1.7), encoded by ING2E5B_RS11280.
- ATP + meso-2,6-Diaminopimelate + UDP-N-acetylmuramoyl-L-alanyl-D-glutamate → ADP + Phosphate + H+ + UDP-N-acetylmuramoyl-L-alanyl-D-gamma-glutamyl-meso-2-6-diaminopimelate in the cytosol. UDP-N-acetylmuramoyl-L-alanyl-D-glutamate:(L)-meso-2,6-diaminoheptanedioate gamma-ligase (ADP-forming) (EC 6.3.2.13), encoded by ING2E5B_RS01115.
- ATP + Ala-Ala + UDP-N-acetylmuramoyl-L-alanyl-D-gamma-glutamyl-meso-2-6-diaminopimelate → ADP + Phosphate + H+ + UDP-N-acetylmuramoyl-L-alanyl-D-glutamyl-6-carboxy-L-lysyl-D-alanyl- D-alanine in the cytosol. UDP-N-acetylmuramoyl-L-alanyl-D-glutamyl-meso-2,6-diaminoheptanedioate:D-alanyl-D-alanine ligase(ADP-forming) (EC 6.3.2.10, 6.3.2.15), no gene assigned.
- H2O + NADP + meso-2,6-Diaminopimelate ⇌ NADPH + NH3 + H+ + L-2-Amino-6-oxopimelate in the cytosol. meso-2,6-diaminoheptanedioate:NADP+ oxidoreductase (deaminating) (EC 1.4.1.16), encoded by ING2E5B_RS07530.
- L-2-Amino-6-oxopimelate ⇌ H2O + H+ + tetrahydrodipicolinate in the cytosol. rxn03012 (EC 3.5.99.-), no gene assigned.
- H+ + meso-2,6-Diaminopimelate → CO2 + L-Lysine in the cytosol. meso-2,6-diaminoheptanedioate carboxy-lyase (L-lysine-forming) (EC 4.1.1.20), encoded by ING2E5B_RS01500.
- 2-Oxoglutarate + LL-2,6-Diaminopimelate → H2O + L-Glutamate + H+ + tetrahydrodipicolinate in the cytosol. LL-2,6-diaminoheptanedioate:2-oxoglutarate aminotransferase (EC 2.6.1.83), encoded by ING2E5B_RS11285.
- NADPH + H+ + Dihydrodipicolinate → NADP + tetrahydrodipicolinate in the cytosol. 2,3,4,5-Tetrahydrodipicolinate:NADP+ oxidoreductase (EC 1.3.1.26), no gene assigned.

Genes: ING2E5B_RS11280, ING2E5B_RS01115, ING2E5B_RS07530, ING2E5B_RS01500, ING2E5B_RS11285